D-glycero-D-manno-heptose 7-phosphate biosynthesis in Leptospira wolbachii serovar Codice str. CDC

Class: Carbohydrate biosynthesis. Proteins placed by automatic annotation (unreviewed entries).

Sub-pathway: D-glycero-alpha-D-manno-heptose 7-phosphate and D-glycero-beta-D-manno-heptose 7-phosphate from sedoheptulose 7-phosphate
Step 1 of 1: D-sedoheptulose-7-phosphate isomerase (EC 5.3.1.28). Genes: gmhA (LEP1GSC195_1638, R9A537)
  2 D-sedoheptulose 7-phosphate = D-glycero-alpha-D-manno-heptose 7-phosphate + D-glycero-beta-D-manno-heptose 7-phosphate [RHEA:27489]
